Thiamine diphosphate biosynthesis in Ichthyenterobacterium magnum

Class: Cofactor biosynthesis. Proteins placed by automatic annotation (unreviewed entries).

Sub-pathway: thiamine diphosphate from thiamine phosphate
Step 1 of 1: thiamine-phosphate kinase (EC 2.7.4.16). Genes: thiL (BXY80_0784, A0A420DWX5)
  thiamine phosphate + ATP = thiamine diphosphate + ADP [RHEA:15913]
